Organism: Micromonas commoda
Source: MapMan bin assignment (PLAZA 5.0)

Genes assigned to this bin (1):
- MCO12G060

MapMan bin: Cell cycle organisation > mitosis and meiosis > sister chromatid separation > cohesin establishment > N-acetyltransferase cohesin cofactor (CTF7)
Identifier: 13.3.4.3.3
Parent bin: Cell cycle organisation > mitosis and meiosis > sister chromatid separation > cohesin establishment
